Trehalose biosynthesis in Drosophila mojavensis

Class: Glycan biosynthesis. Proteins placed by automatic annotation (unreviewed entries).

Member: trehalose-phosphatase (EC 3.1.3.12). Genes: Dmoj\GI23740 (Dmoj_GI23740, B4KKB6), Dmoj\GI23729 (Dmoj_GI23729, B4KKB7)
  alpha,alpha-trehalose 6-phosphate + H2O = alpha,alpha-trehalose + phosphate [RHEA:23420]
